One subsystem of AGORA2 Faecalibacterium prausnitzii ERR1022484, a genome-scale metabolic model of Faecalibacterium prausnitzii ERR1022484, version 2.01: 10 reactions and 11 genes.

- D-Erythrose 4-phosphate + H2O + Phosphoenolpyruvate => 2-Dehydro-3-deoxy-D-arabino-heptonate 7-phosphate + phosphate in the cytosol. 3-deoxy-D-arabino-heptulosonate 7-phosphate synthetase (EC 4.1.2.15), encoded by unknown genes and (ERR1022484.contigs.RAST.CDS.2338 or ERR1022484.contigs.RAST.CDS.804). MetaNetX MNXR1486.
- 2-Dehydro-3-deoxy-D-arabino-heptonate 7-phosphate => 3-Dehydroquinate + phosphate in the cytosol. 3-dehydroquinate synthase (EC 4.2.3.4), encoded by ERR1022484.contigs.RAST.CDS.808. MetaNetX MNXR1594.
- 3-Dehydroquinate => 3-Dehydroshikimate + H2O in the cytosol. 3-dehydroquinate dehydratase, irreversible (EC 4.2.1.10), encoded by ERR1022484.contigs.RAST.CDS.642 or ERR1022484.contigs.RAST.CDS.805. MetaNetX MNXR55233.
- 3-Dehydroshikimate + H+ + NADPH <=> NADP+ + Shikimate in the cytosol. shikimate dehydrogenase (EC 1.1.1.25), encoded by ERR1022484.contigs.RAST.CDS.806. MetaNetX MNXR55917.
- ATP + Shikimate => ADP + H+ + Shikimate 5-phosphate in the cytosol. shikimate kinase (EC 2.7.1.71), encoded by ERR1022484.contigs.RAST.CDS.806. MetaNetX MNXR4842.
- Phosphoenolpyruvate + Shikimate 5-phosphate <=> 5-O-(1-Carboxyvinyl)-3-phosphoshikimate + phosphate in the cytosol. 3-phosphoshikimate 1-carboxyvinyltransferase (EC 2.5.1.19), encoded by ERR1022484.contigs.RAST.CDS.803. MetaNetX MNXR4464.
- 5-O-(1-Carboxyvinyl)-3-phosphoshikimate => chorismate + phosphate in the cytosol. chorismate synthase (EC 4.2.3.5), encoded by ERR1022484.contigs.RAST.CDS.807. MetaNetX MNXR1160.
- L-Arogenate + Oxaloacetate <=> L-aspartate + Prephenate in the cytosol. L-arogenate:2-oxoglutarate aminotransferase (EC 2.6.1.57), encoded by ERR1022484.contigs.RAST.CDS.646. MetaNetX MNXR8691.
- H+ + Prephenate => CO2 + H2O + keto-phenylpyruvate in the cytosol. prephenate dehydratase (EC 4.2.1.51), encoded by ERR1022484.contigs.RAST.CDS.809. MetaNetX MNXR4404.
- 2-Oxoglutarate + L-phenylalanine <=> L-glutamate + keto-phenylpyruvate in the cytosol. Phenylalanine Transaminase (EC 2.6.1.1, 2.6.1.42, 2.6.1.5, 2.6.1.57, 2.6.1.58, 2.6.1.9), encoded by ERR1022484.contigs.RAST.CDS.646 or (ERR1022484.contigs.RAST.CDS.246 and unknown gene). Rhea 25155; KEGG R00694; MetaNetX MNXR102631.

Genes: ERR1022484.contigs.RAST.CDS.807, ERR1022484.contigs.RAST.CDS.2338, ERR1022484.contigs.RAST.CDS.804, ERR1022484.contigs.RAST.CDS.808, ERR1022484.contigs.RAST.CDS.642, ERR1022484.contigs.RAST.CDS.805, ERR1022484.contigs.RAST.CDS.646, ERR1022484.contigs.RAST.CDS.246, ERR1022484.contigs.RAST.CDS.809, ERR1022484.contigs.RAST.CDS.803, ERR1022484.contigs.RAST.CDS.806

Subsystem: Phenylalanine metabolism